L-proline biosynthesis in Streptococcus penaeicida

Class: Amino-acid biosynthesis. Proteins placed by automatic annotation (unreviewed entries).

Sub-pathway: L-glutamate 5-semialdehyde from L-glutamate
Step 1 of 2: glutamate 5-kinase (EC 2.7.2.11). Genes: proB (AT575_01335, A0A2N8LE72)
  L-glutamate + ATP = L-glutamyl 5-phosphate + ADP [RHEA:14877]
Step 2 of 2: glutamate-5-semialdehyde dehydrogenase (EC 1.2.1.41). Genes: proA (AT575_01340, A0A2N8LE79)
  L-glutamate 5-semialdehyde + phosphate + NADP(+) = L-glutamyl 5-phosphate + NADPH + H(+) [RHEA:19541]

Sub-pathway: L-proline from L-glutamate 5-semialdehyde
Step 1 of 1: pyrroline-5-carboxylate reductase (EC 1.5.1.2). Genes: proC (AT575_08005, A0A2N8LAM6)
  L-proline + NADP(+) = (S)-1-pyrroline-5-carboxylate + NADPH + 2 H(+) [RHEA:14109]
  L-proline + NAD(+) = (S)-1-pyrroline-5-carboxylate + NADH + 2 H(+) [RHEA:14105]
